Organism: Halococcoides cellulosivorans HArcel1T, genome GCF_003058365.1 (Euryarchaeota); 4 of 9 orthologous groups of one pathway present.

- UbiA, 4-hydroxybenzoate polyprenyltransferase (COG0382; EC 2.5.1.39): HARCEL1_RS04565 (WP_108384081.1, 302 aa)
  an all-trans-polyprenyl diphosphate + 4-hydroxybenzoate = a 4-hydroxy-3-(all-trans-polyprenyl)benzoate + diphosphate
- UbiD, 3-polyprenyl-4-hydroxybenzoate decarboxylase catalytic subunit (COG0043; EC 4.1.1.98): HARCEL1_RS02630 (WP_108381054.1, 435 aa)
  a 4-hydroxy-3-(all-trans-polyprenyl)benzoate + H(+) = a 2-(all-trans-polyprenyl)phenol + CO2
- UbiX, 3-polyprenyl-4-hydroxybenzoate decarboxylase partner subunit (COG0163; EC 2.5.1.129): HARCEL1_RS02645 (WP_108381057.1, 191 aa)
  dimethylallyl phosphate + FMNH2 = prenylated FMNH2 + phosphate
- AarF, Probable protein kinase of UbiI (COG0661): HARCEL1_RS09000 (WP_108382596.1, 581 aa)
Not found in this genome: UbiC (COG3161), UbiH (COG0654), UbiG (COG2227), COQ7 (COG2941), COQ4 (COG5031)

Pathway or system: Ubiquinone biosynthesis.
